Organism: Tripterygium wilfordii
Source: MapMan bin assignment (PLAZA 5.0)

Small subunit (3):
TWI53G1994 TWI32G1034 TWI77G0921

MapMan bin: Photosynthesis > calvin cycle > ribulose-1,5-bisphosphat carboxylase/oxygenase (RuBisCo) activity > RuBisCo heterodimer
Identifier: 1.2.1.1
Parent bin: Photosynthesis > calvin cycle > ribulose-1,5-bisphosphat carboxylase/oxygenase (RuBisCo) activity
Child terms with annotated genes: Photosynthesis > calvin cycle > ribulose-1,5-bisphosphat carboxylase/oxygenase (RuBisCo) activity > RuBisCo heterodimer > small subunit (3)
